Target: SPANXC
Organism: Homo sapiens
Evidence: text mining, prediction, high-throughput screens or automatic expansion of pathway diagrams; not curated as such by hand
Identifier: Q9NY87
Protein name: Sperm protein associated with the nucleus on the X chromosome C

Text-mined or predicted regulation:
1. Transcription factors without a cited paper, each regulates transcription of SPANXC: STAT1 [PAZAR, DoRothEA confidence D]

Intercellular roles and location: intracellular